Organism: Parambassis ranga. Proteins placed by automatic annotation (unreviewed entries).

Member: diacylglycerol kinase (ATP) (EC 2.7.1.107). Genes: dgkh (A0A6P7H1N4), LOC114435843 (A0A6P7I6Y9), dgkd (A0A6P7JD92)
  a 1,2-diacyl-sn-glycerol + ATP = a 1,2-diacyl-sn-glycero-3-phosphate + ADP + H(+) [RHEA:10272]
  1,2-di-(9Z-octadecenoyl)-sn-glycerol + ATP = 1,2-di-(9Z-octadecenoyl)-sn-glycero-3-phosphate + ADP + H(+) [RHEA:40327]
Member: diacylglycerol kinase (ATP) (EC 2.7.1.107); acylglycerol kinase (EC 2.7.1.94); ceramide kinase (EC 2.7.1.138). Genes: agk (A0A6P7IDT3)
  a 1,2-diacyl-sn-glycerol + ATP = a 1,2-diacyl-sn-glycero-3-phosphate + ADP + H(+) [RHEA:10272]
  1,2-di-(9Z-octadecenoyl)-sn-glycerol + ATP = 1,2-di-(9Z-octadecenoyl)-sn-glycero-3-phosphate + ADP + H(+) [RHEA:40327]
  a 2-acylglycerol + ATP = a 2-acyl-sn-glycerol 3-phosphate + ADP + H(+) [RHEA:39847]
  a 1-acyl-sn-glycerol + ATP = a 1-acyl-sn-glycero-3-phosphate + ADP + H(+) [RHEA:33747]
  1-(5Z,8Z,11Z,14Z-eicosatetraenoyl)-sn-glycerol + ATP = 1-(5Z,8Z,11Z,14Z-eicosatetraenoyl)-sn-glycero-3-phosphate + ADP + H(+) [RHEA:43328]
  a monoacylglycerol + ATP = a monoacyl-sn-glycero-3-phosphate + ADP + H(+) [RHEA:19293]
  an N-acylsphing-4-enine + ATP = an N-acylsphing-4-enine 1-phosphate + ADP + H(+) [RHEA:17929]
  1-(9Z-octadecenoyl)-sn-glycerol + ATP = 1-(9Z-octadecenoyl)-sn-glycero-3-phosphate + ADP + H(+) [RHEA:41079]
  1-hexadecanoyl-sn-glycerol + ATP = 1-hexadecanoyl-sn-glycero-3-phosphate + ADP + H(+) [RHEA:43308]
  N-(hexanoyl)sphing-4-enine + ATP = N-hexanoylsphing-4-enine 1-phosphate + ADP + H(+) [RHEA:43312]
  2-(5Z,8Z,11Z,14Z-eicosatetraenoyl)-glycerol + ATP = 2-(5Z,8Z,11Z,14Z-eicosatetraenoyl)-sn-glycero-3-phosphate + ADP + H(+) [RHEA:43316]
Member: diacylglycerol kinase (ATP) (EC 2.7.1.107). Genes: dgki (A0A6P7HQZ4)
  a 1,2-diacyl-sn-glycerol + ATP = a 1,2-diacyl-sn-glycero-3-phosphate + ADP + H(+) [RHEA:10272]
  1,2-di-(9Z-octadecenoyl)-sn-glycerol + ATP = 1,2-di-(9Z-octadecenoyl)-sn-glycero-3-phosphate + ADP + H(+) [RHEA:40327]
  1-octadecanoyl-2-(5Z,8Z,11Z,14Z-eicosatetraenoyl)-sn-glycerol + ATP = 1-octadecanoyl-2-(5Z,8Z,11Z,14Z-eicosatetraenoyl)-sn-glycero-3-phosphate + ADP + H(+) [RHEA:40323]
Member: diacylglycerol kinase (ATP) (EC 2.7.1.107). Genes: dgkg (A0A6P7HCV0)
  a 1,2-diacyl-sn-glycerol + ATP = a 1,2-diacyl-sn-glycero-3-phosphate + ADP + H(+) [RHEA:10272]
  1,2-di-(9Z-octadecenoyl)-sn-glycerol + ATP = 1,2-di-(9Z-octadecenoyl)-sn-glycero-3-phosphate + ADP + H(+) [RHEA:40327]
  1-octadecanoyl-2-(5Z,8Z,11Z,14Z-eicosatetraenoyl)-sn-glycerol + ATP = 1-octadecanoyl-2-(5Z,8Z,11Z,14Z-eicosatetraenoyl)-sn-glycero-3-phosphate + ADP + H(+) [RHEA:40323]
  1,2-didecanoyl-sn-glycerol + ATP = 1,2-didecanoyl-sn-glycero-3-phosphate + ADP + H(+) [RHEA:43428]
Member: diacylglycerol kinase (ATP) (EC 2.7.1.107); alkylglycerol kinase (EC 2.7.1.93). Genes: LOC114445865 (A0A6P7JJH2)
  a 1,2-diacyl-sn-glycerol + ATP = a 1,2-diacyl-sn-glycero-3-phosphate + ADP + H(+) [RHEA:10272]
  1,2-di-(9Z-octadecenoyl)-sn-glycerol + ATP = 1,2-di-(9Z-octadecenoyl)-sn-glycero-3-phosphate + ADP + H(+) [RHEA:40327]
  1-octadecanoyl-2-(5Z,8Z,11Z,14Z-eicosatetraenoyl)-sn-glycerol + ATP = 1-octadecanoyl-2-(5Z,8Z,11Z,14Z-eicosatetraenoyl)-sn-glycero-3-phosphate + ADP + H(+) [RHEA:40323]
  1,2-didecanoyl-sn-glycerol + ATP = 1,2-didecanoyl-sn-glycero-3-phosphate + ADP + H(+) [RHEA:43428]
  1-O-hexadecyl-sn-glycerol + ATP = 1-O-hexadecyl-sn-glycero-3-phosphate + ADP + H(+) [RHEA:41672]
  1-O-hexadecyl-2-acetyl-sn-glycerol + ATP = 1-O-hexadecyl-2-acetyl-sn-glycero-3-phosphate + ADP + H(+) [RHEA:41676]
  1-O-alkyl-2-acyl-sn-glycerol + ATP = 1-O-alkyl-2-acyl-sn-glycero-3-phosphate + ADP + H(+) [RHEA:44072]
  a 1-O-alkyl-sn-glycerol + ATP = a 1-O-alkyl-sn-glycero-3-phosphate + ADP + H(+) [RHEA:16937]
  1-O-hexadecyl-2-(5Z,8Z,11Z,14Z-eicosatetraenoyl)-sn-glycerol + ATP = 1-O-hexadecyl-2-(5Z,8Z,11Z,14Z-eicosatetraenoyl)-sn-glycero-3-phosphate + ADP + H(+) [RHEA:40403]
  1-hexadecanoyl-2-(9Z-octadecenoyl)-sn-glycerol + ATP = 1-hexadecanoyl-2-(9Z-octadecenoyl)-sn-glycero-3-phosphate + ADP + H(+) [RHEA:43416]
  1-O-hexadecyl-2-(9Z-octadecenoyl)-sn-glycerol + ATP = 1-O-hexadecyl-2-(9Z-octadecenoyl)-sn-glycero-3-phosphate + ADP + H(+) [RHEA:40407]
  1,2-di-(5Z,8Z,11Z,14Z)-eicosatetraenoyl-sn-glycerol + ATP = 1,2-di-(5Z,8Z,11Z,14Z)-eicosatetraenoyl-sn-glycero-3-phosphate + ADP + H(+) [RHEA:40351]
  1-eicosanoyl-2-(5Z,8Z,11Z,14Z)-eicosatetraenoyl-sn-glycerol + ATP = 1-eicosanoyl-2-(5Z,8Z,11Z,14Z)-eicosatetraenoyl-sn-glycero-3-phosphate + ADP + H(+) [RHEA:40331]
  1-hexadecanoyl-2-(5Z,8Z,11Z,14Z-eicosatetraenoyl)-sn-glycerol + ATP = 1-hexadecanoyl-2-(5Z,8Z,11Z,14Z-eicosatetraenoyl)-sn-glycero-3-phosphate + ADP + H(+) [RHEA:40335]
  1-(9Z-octadecenoyl)-2-hexadecanoyl-sn-glycerol + ATP = 1-(9Z)-octadecenoyl-2-hexadecanoyl-sn-glycero-3-phosphate + ADP + H(+) [RHEA:43420]
  1-octadecanoyl-2-(4Z,7Z,10Z,13Z,16Z,19Z-docosahexaenoyl)-sn-glycerol + ATP = 1-octadecanoyl-2-(4Z,7Z,10Z,13Z,16Z,19Z-docosahexaenoyl)-sn-glycero-3-phosphate + ADP + H(+) [RHEA:40359]
  1-octadecanoyl-2-(9Z-octadecenoyl)-sn-glycerol + ATP = 1-octadecanoyl-2-(9Z-octadecenoyl)-sn-glycero-3-phosphate + ADP + H(+) [RHEA:43424]
  1,2-ditetradecanoyl-sn-glycerol + ATP = 1,2-ditetradecanoyl-sn-glycero-3-phosphate + ADP + H(+) [RHEA:43444]
Member: diacylglycerol kinase (ATP) (EC 2.7.1.107); alkylglycerol kinase (EC 2.7.1.93). Genes: LOC114445865 (A0A6P7JN09)
  a 1,2-diacyl-sn-glycerol + ATP = a 1,2-diacyl-sn-glycero-3-phosphate + ADP + H(+) [RHEA:10272]
  1,2-di-(9Z-octadecenoyl)-sn-glycerol + ATP = 1,2-di-(9Z-octadecenoyl)-sn-glycero-3-phosphate + ADP + H(+) [RHEA:40327]
  1-octadecanoyl-2-(5Z,8Z,11Z,14Z-eicosatetraenoyl)-sn-glycerol + ATP = 1-octadecanoyl-2-(5Z,8Z,11Z,14Z-eicosatetraenoyl)-sn-glycero-3-phosphate + ADP + H(+) [RHEA:40323]
  1,2-didecanoyl-sn-glycerol + ATP = 1,2-didecanoyl-sn-glycero-3-phosphate + ADP + H(+) [RHEA:43428]
  1-O-hexadecyl-sn-glycerol + ATP = 1-O-hexadecyl-sn-glycero-3-phosphate + ADP + H(+) [RHEA:41672]
  1-O-hexadecyl-2-acetyl-sn-glycerol + ATP = 1-O-hexadecyl-2-acetyl-sn-glycero-3-phosphate + ADP + H(+) [RHEA:41676]
  1-O-alkyl-2-acyl-sn-glycerol + ATP = 1-O-alkyl-2-acyl-sn-glycero-3-phosphate + ADP + H(+) [RHEA:44072]
  a 1-O-alkyl-sn-glycerol + ATP = a 1-O-alkyl-sn-glycero-3-phosphate + ADP + H(+) [RHEA:16937]
  1-O-hexadecyl-2-(9Z-octadecenoyl)-sn-glycerol + ATP = 1-O-hexadecyl-2-(9Z-octadecenoyl)-sn-glycero-3-phosphate + ADP + H(+) [RHEA:40407]
  1-O-hexadecyl-2-(5Z,8Z,11Z,14Z-eicosatetraenoyl)-sn-glycerol + ATP = 1-O-hexadecyl-2-(5Z,8Z,11Z,14Z-eicosatetraenoyl)-sn-glycero-3-phosphate + ADP + H(+) [RHEA:40403]
  1-hexadecanoyl-2-(9Z-octadecenoyl)-sn-glycerol + ATP = 1-hexadecanoyl-2-(9Z-octadecenoyl)-sn-glycero-3-phosphate + ADP + H(+) [RHEA:43416]
  1-hexadecanoyl-2-(5Z,8Z,11Z,14Z-eicosatetraenoyl)-sn-glycerol + ATP = 1-hexadecanoyl-2-(5Z,8Z,11Z,14Z-eicosatetraenoyl)-sn-glycero-3-phosphate + ADP + H(+) [RHEA:40335]
  1-eicosanoyl-2-(5Z,8Z,11Z,14Z)-eicosatetraenoyl-sn-glycerol + ATP = 1-eicosanoyl-2-(5Z,8Z,11Z,14Z)-eicosatetraenoyl-sn-glycero-3-phosphate + ADP + H(+) [RHEA:40331]
  1,2-di-(5Z,8Z,11Z,14Z)-eicosatetraenoyl-sn-glycerol + ATP = 1,2-di-(5Z,8Z,11Z,14Z)-eicosatetraenoyl-sn-glycero-3-phosphate + ADP + H(+) [RHEA:40351]
  1-(9Z-octadecenoyl)-2-hexadecanoyl-sn-glycerol + ATP = 1-(9Z)-octadecenoyl-2-hexadecanoyl-sn-glycero-3-phosphate + ADP + H(+) [RHEA:43420]
  1,2-ditetradecanoyl-sn-glycerol + ATP = 1,2-ditetradecanoyl-sn-glycero-3-phosphate + ADP + H(+) [RHEA:43444]
  1-octadecanoyl-2-(9Z-octadecenoyl)-sn-glycerol + ATP = 1-octadecanoyl-2-(9Z-octadecenoyl)-sn-glycero-3-phosphate + ADP + H(+) [RHEA:43424]
  1-octadecanoyl-2-(4Z,7Z,10Z,13Z,16Z,19Z-docosahexaenoyl)-sn-glycerol + ATP = 1-octadecanoyl-2-(4Z,7Z,10Z,13Z,16Z,19Z-docosahexaenoyl)-sn-glycero-3-phosphate + ADP + H(+) [RHEA:40359]
Member: diacylglycerol kinase (ATP) (EC 2.7.1.107). Genes: dgke (A0A6P7I5J7)
  a 1,2-diacyl-sn-glycerol + ATP = a 1,2-diacyl-sn-glycero-3-phosphate + ADP + H(+) [RHEA:10272]
  1,2-di-(9Z-octadecenoyl)-sn-glycerol + ATP = 1,2-di-(9Z-octadecenoyl)-sn-glycero-3-phosphate + ADP + H(+) [RHEA:40327]
  1-octadecanoyl-2-(9Z,12Z)-octadecadienoyl-sn-glycerol + ATP = 1-octadecanoyl-2-(9Z,12Z-octadecadienoyl)-sn-glycero-3-phosphate + ADP + H(+) [RHEA:40339]
  1-hexadecanoyl-2-(5Z,8Z,11Z,14Z-eicosatetraenoyl)-sn-glycerol + ATP = 1-hexadecanoyl-2-(5Z,8Z,11Z,14Z-eicosatetraenoyl)-sn-glycero-3-phosphate + ADP + H(+) [RHEA:40335]
  1-eicosanoyl-2-(5Z,8Z,11Z,14Z)-eicosatetraenoyl-sn-glycerol + ATP = 1-eicosanoyl-2-(5Z,8Z,11Z,14Z)-eicosatetraenoyl-sn-glycero-3-phosphate + ADP + H(+) [RHEA:40331]
  1,2-di-(5Z,8Z,11Z,14Z)-eicosatetraenoyl-sn-glycerol + ATP = 1,2-di-(5Z,8Z,11Z,14Z)-eicosatetraenoyl-sn-glycero-3-phosphate + ADP + H(+) [RHEA:40351]
  1,2-di-(9Z,12Z-octadecadienoyl)-sn-glycerol + ATP = 1,2-di-(9Z,12Z-octadecadienoyl)-sn-glycero-3-phosphate + ADP + H(+) [RHEA:40355]
Member: retinol O-fatty-acyltransferase (EC 2.3.1.76); diacylglycerol O-acyltransferase (EC 2.3.1.20). Genes: dgat1a (A0A6P7I675)
  hexadecan-1-ol + hexadecanoyl-CoA = hexadecyl hexadecanoate + CoA [RHEA:38167]
  hexadecane-1,2-diol + hexadecanoyl-CoA = 2-hydroxyhexadecyl hexadecanoate + CoA [RHEA:38171]
  1,3-di-(9Z-octadecenoyl)-glycerol + (9Z)-octadecenoyl-CoA = 1,2,3-tri-(9Z-octadecenoyl)-glycerol + CoA [RHEA:38435]
  13-cis-retinol + hexadecanoyl-CoA = 13-cis-retinyl hexadecanoate + CoA [RHEA:55296]
  all-trans-retinol + an acyl-CoA = an all-trans-retinyl ester + CoA [RHEA:11488]
  2-(9Z-octadecenoyl)-glycerol + hexadecanoyl-CoA = 1-hexadecanoyl-2-(9Z-octadecenoyl)-sn-glycerol + CoA [RHEA:38071]
  1-O-(9Z-octadecenyl)-glycerol + (9Z)-octadecenoyl-CoA = 1-O-(9Z-octadecyl)-3-(9Z-octadecenoyl)-glycerol + CoA [RHEA:55340]
  hexadecane-1,2-diol + 2 hexadecanoyl-CoA = 1,2-O,O-dihexadecanoyl-1,2-hexadecanediol + 2 CoA [RHEA:38211]
  an acyl-CoA + a 1,2-diacyl-sn-glycerol = a triacyl-sn-glycerol + CoA [RHEA:10868]
  1,2-di-(9Z-octadecenoyl)-glycerol + (9Z)-octadecenoate + H(+) = 1,2,3-tri-(9Z-octadecenoyl)-glycerol + H2O [RHEA:38379]
  1-O-(9Z-octadecyl)-3-(9Z-octadecenoyl)-glycerol + (9Z)-octadecenoyl-CoA = 1-O-(9Z-octadecenyl)-2,3-di-(9Z-octadecenoyl)glycerol + CoA [RHEA:55344]
  all-trans-retinol + hexadecanoyl-CoA = all-trans-retinyl hexadecanoate + CoA [RHEA:38175]
  2-(9Z-octadecenoyl)-glycerol + (9Z)-octadecenoyl-CoA = 1,2-di-(9Z-octadecenoyl)-sn-glycerol + CoA [RHEA:37911]
  1-(9Z-octadecenoyl)-glycerol + (9Z)-octadecenoyl-CoA = 1,2-di-(9Z-octadecenoyl)-glycerol + CoA [RHEA:37915]
  1,2-di-(9Z-octadecenoyl)-sn-glycerol + (9Z)-octadecenoyl-CoA = 1,2,3-tri-(9Z-octadecenoyl)-glycerol + CoA [RHEA:38219]
  2,3-di-(9Z)-octadecenoyl-sn-glycerol + (9Z)-octadecenoyl-CoA = 1,2,3-tri-(9Z-octadecenoyl)-glycerol + CoA [RHEA:38439]
  1-octadecanoyl-2-(5Z,8Z,11Z,14Z-eicosatetraenoyl)-sn-glycerol + (9Z)-octadecenoyl-CoA = 1-octadecanoyl-2-(5Z,8Z,11Z,14Z)-eicosatetraenoyl-3-(9Z)-octadecenoyl-sn-glycerol + CoA [RHEA:38307]
  1,2-di-(9Z-octadecenoyl)-sn-glycerol + hexadecanoyl-CoA = 1,2-di-(9Z)-octadecenoyl-3-hexadecanoyl-sn-glycerol + CoA [RHEA:38163]
Member: diacylglycerol O-acyltransferase (EC 2.3.1.20); retinol O-fatty-acyltransferase (EC 2.3.1.76). Genes: dgat1b (A0A6P7JY53)
  hexadecane-1,2-diol + hexadecanoyl-CoA = 2-hydroxyhexadecyl hexadecanoate + CoA [RHEA:38171]
  1-O-(9Z-octadecenyl)-glycerol + (9Z)-octadecenoyl-CoA = 1-O-(9Z-octadecyl)-3-(9Z-octadecenoyl)-glycerol + CoA [RHEA:55340]
  2,3-di-(9Z)-octadecenoyl-sn-glycerol + (9Z)-octadecenoyl-CoA = 1,2,3-tri-(9Z-octadecenoyl)-glycerol + CoA [RHEA:38439]
  2-(9Z-octadecenoyl)-glycerol + hexadecanoyl-CoA = 1-hexadecanoyl-2-(9Z-octadecenoyl)-sn-glycerol + CoA [RHEA:38071]
  1-octadecanoyl-2-(5Z,8Z,11Z,14Z-eicosatetraenoyl)-sn-glycerol + (9Z)-octadecenoyl-CoA = 1-octadecanoyl-2-(5Z,8Z,11Z,14Z)-eicosatetraenoyl-3-(9Z)-octadecenoyl-sn-glycerol + CoA [RHEA:38307]
  hexadecane-1,2-diol + 2 hexadecanoyl-CoA = 1,2-O,O-dihexadecanoyl-1,2-hexadecanediol + 2 CoA [RHEA:38211]
  13-cis-retinol + hexadecanoyl-CoA = 13-cis-retinyl hexadecanoate + CoA [RHEA:55296]
  hexadecan-1-ol + hexadecanoyl-CoA = hexadecyl hexadecanoate + CoA [RHEA:38167]
  2-(9Z-octadecenoyl)-glycerol + (9Z)-octadecenoyl-CoA = 1,2-di-(9Z-octadecenoyl)-sn-glycerol + CoA [RHEA:37911]
  1-(9Z-octadecenoyl)-glycerol + (9Z)-octadecenoyl-CoA = 1,2-di-(9Z-octadecenoyl)-glycerol + CoA [RHEA:37915]
  an acyl-CoA + a 1,2-diacyl-sn-glycerol = a triacyl-sn-glycerol + CoA [RHEA:10868]
  all-trans-retinol + an acyl-CoA = an all-trans-retinyl ester + CoA [RHEA:11488]
  1,2-di-(9Z-octadecenoyl)-glycerol + (9Z)-octadecenoate + H(+) = 1,2,3-tri-(9Z-octadecenoyl)-glycerol + H2O [RHEA:38379]
  1-O-(9Z-octadecyl)-3-(9Z-octadecenoyl)-glycerol + (9Z)-octadecenoyl-CoA = 1-O-(9Z-octadecenyl)-2,3-di-(9Z-octadecenoyl)glycerol + CoA [RHEA:55344]
  1,2-di-(9Z-octadecenoyl)-sn-glycerol + hexadecanoyl-CoA = 1,2-di-(9Z)-octadecenoyl-3-hexadecanoyl-sn-glycerol + CoA [RHEA:38163]
  all-trans-retinol + hexadecanoyl-CoA = all-trans-retinyl hexadecanoate + CoA [RHEA:38175]
  1,3-di-(9Z-octadecenoyl)-glycerol + (9Z)-octadecenoyl-CoA = 1,2,3-tri-(9Z-octadecenoyl)-glycerol + CoA [RHEA:38435]
  1,2-di-(9Z-octadecenoyl)-sn-glycerol + (9Z)-octadecenoyl-CoA = 1,2,3-tri-(9Z-octadecenoyl)-glycerol + CoA [RHEA:38219]
Member: diacylglycerol kinase (ATP) (EC 2.7.1.107). Genes: dgkh (A0A6P7H3A2), LOC114435843 (A0A6P7I0Q0), dgkq (A0A6P7J4U1), dgkd (A0A6P7JCY6)
  1,2-di-(9Z-octadecenoyl)-sn-glycerol + ATP = 1,2-di-(9Z-octadecenoyl)-sn-glycero-3-phosphate + ADP + H(+) [RHEA:40327]
  a 1,2-diacyl-sn-glycerol + ATP = a 1,2-diacyl-sn-glycero-3-phosphate + ADP + H(+) [RHEA:10272]
Member: diacylglycerol kinase (ATP) (EC 2.7.1.107). Genes: dgki (A0A6P7H757)
  1,2-di-(9Z-octadecenoyl)-sn-glycerol + ATP = 1,2-di-(9Z-octadecenoyl)-sn-glycero-3-phosphate + ADP + H(+) [RHEA:40327]
  a 1,2-diacyl-sn-glycerol + ATP = a 1,2-diacyl-sn-glycero-3-phosphate + ADP + H(+) [RHEA:10272]
  1-octadecanoyl-2-(5Z,8Z,11Z,14Z-eicosatetraenoyl)-sn-glycerol + ATP = 1-octadecanoyl-2-(5Z,8Z,11Z,14Z-eicosatetraenoyl)-sn-glycero-3-phosphate + ADP + H(+) [RHEA:40323]
Member: diacylglycerol kinase (ATP) (EC 2.7.1.107). Genes: dgkab (A0A6P7I3D2), dgkb (A0A6P7JVE3)
  1,2-di-(9Z-octadecenoyl)-sn-glycerol + ATP = 1,2-di-(9Z-octadecenoyl)-sn-glycero-3-phosphate + ADP + H(+) [RHEA:40327]
  a 1,2-diacyl-sn-glycerol + ATP = a 1,2-diacyl-sn-glycero-3-phosphate + ADP + H(+) [RHEA:10272]
  1-octadecanoyl-2-(5Z,8Z,11Z,14Z-eicosatetraenoyl)-sn-glycerol + ATP = 1-octadecanoyl-2-(5Z,8Z,11Z,14Z-eicosatetraenoyl)-sn-glycero-3-phosphate + ADP + H(+) [RHEA:40323]
  1,2-didecanoyl-sn-glycerol + ATP = 1,2-didecanoyl-sn-glycero-3-phosphate + ADP + H(+) [RHEA:43428]
Member: diacylglycerol kinase (ATP) (EC 2.7.1.107); alkylglycerol kinase (EC 2.7.1.93). Genes: dgkzb (A0A6P7KG27)
  1,2-di-(9Z-octadecenoyl)-sn-glycerol + ATP = 1,2-di-(9Z-octadecenoyl)-sn-glycero-3-phosphate + ADP + H(+) [RHEA:40327]
  a 1,2-diacyl-sn-glycerol + ATP = a 1,2-diacyl-sn-glycero-3-phosphate + ADP + H(+) [RHEA:10272]
  1-octadecanoyl-2-(5Z,8Z,11Z,14Z-eicosatetraenoyl)-sn-glycerol + ATP = 1-octadecanoyl-2-(5Z,8Z,11Z,14Z-eicosatetraenoyl)-sn-glycero-3-phosphate + ADP + H(+) [RHEA:40323]
  1,2-didecanoyl-sn-glycerol + ATP = 1,2-didecanoyl-sn-glycero-3-phosphate + ADP + H(+) [RHEA:43428]
  1-O-hexadecyl-sn-glycerol + ATP = 1-O-hexadecyl-sn-glycero-3-phosphate + ADP + H(+) [RHEA:41672]
  1-O-hexadecyl-2-acetyl-sn-glycerol + ATP = 1-O-hexadecyl-2-acetyl-sn-glycero-3-phosphate + ADP + H(+) [RHEA:41676]
  a 1-O-alkyl-sn-glycerol + ATP = a 1-O-alkyl-sn-glycero-3-phosphate + ADP + H(+) [RHEA:16937]
  1-O-alkyl-2-acyl-sn-glycerol + ATP = 1-O-alkyl-2-acyl-sn-glycero-3-phosphate + ADP + H(+) [RHEA:44072]
  1-O-hexadecyl-2-(9Z-octadecenoyl)-sn-glycerol + ATP = 1-O-hexadecyl-2-(9Z-octadecenoyl)-sn-glycero-3-phosphate + ADP + H(+) [RHEA:40407]
  1-O-hexadecyl-2-(5Z,8Z,11Z,14Z-eicosatetraenoyl)-sn-glycerol + ATP = 1-O-hexadecyl-2-(5Z,8Z,11Z,14Z-eicosatetraenoyl)-sn-glycero-3-phosphate + ADP + H(+) [RHEA:40403]
  1-hexadecanoyl-2-(9Z-octadecenoyl)-sn-glycerol + ATP = 1-hexadecanoyl-2-(9Z-octadecenoyl)-sn-glycero-3-phosphate + ADP + H(+) [RHEA:43416]
  1-hexadecanoyl-2-(5Z,8Z,11Z,14Z-eicosatetraenoyl)-sn-glycerol + ATP = 1-hexadecanoyl-2-(5Z,8Z,11Z,14Z-eicosatetraenoyl)-sn-glycero-3-phosphate + ADP + H(+) [RHEA:40335]
  1,2-di-(5Z,8Z,11Z,14Z)-eicosatetraenoyl-sn-glycerol + ATP = 1,2-di-(5Z,8Z,11Z,14Z)-eicosatetraenoyl-sn-glycero-3-phosphate + ADP + H(+) [RHEA:40351]
  1-eicosanoyl-2-(5Z,8Z,11Z,14Z)-eicosatetraenoyl-sn-glycerol + ATP = 1-eicosanoyl-2-(5Z,8Z,11Z,14Z)-eicosatetraenoyl-sn-glycero-3-phosphate + ADP + H(+) [RHEA:40331]
  1-(9Z-octadecenoyl)-2-hexadecanoyl-sn-glycerol + ATP = 1-(9Z)-octadecenoyl-2-hexadecanoyl-sn-glycero-3-phosphate + ADP + H(+) [RHEA:43420]
  1,2-ditetradecanoyl-sn-glycerol + ATP = 1,2-ditetradecanoyl-sn-glycero-3-phosphate + ADP + H(+) [RHEA:43444]
  1-octadecanoyl-2-(9Z-octadecenoyl)-sn-glycerol + ATP = 1-octadecanoyl-2-(9Z-octadecenoyl)-sn-glycero-3-phosphate + ADP + H(+) [RHEA:43424]
  1-octadecanoyl-2-(4Z,7Z,10Z,13Z,16Z,19Z-docosahexaenoyl)-sn-glycerol + ATP = 1-octadecanoyl-2-(4Z,7Z,10Z,13Z,16Z,19Z-docosahexaenoyl)-sn-glycero-3-phosphate + ADP + H(+) [RHEA:40359]
Member: diacylglycerol kinase (ATP) (EC 2.7.1.107); alkylglycerol kinase (EC 2.7.1.93). Genes: dgkzb (A0A6P7KC67)
  1,2-di-(9Z-octadecenoyl)-sn-glycerol + ATP = 1,2-di-(9Z-octadecenoyl)-sn-glycero-3-phosphate + ADP + H(+) [RHEA:40327]
  a 1,2-diacyl-sn-glycerol + ATP = a 1,2-diacyl-sn-glycero-3-phosphate + ADP + H(+) [RHEA:10272]
  1-octadecanoyl-2-(5Z,8Z,11Z,14Z-eicosatetraenoyl)-sn-glycerol + ATP = 1-octadecanoyl-2-(5Z,8Z,11Z,14Z-eicosatetraenoyl)-sn-glycero-3-phosphate + ADP + H(+) [RHEA:40323]
  1,2-didecanoyl-sn-glycerol + ATP = 1,2-didecanoyl-sn-glycero-3-phosphate + ADP + H(+) [RHEA:43428]
  1-O-hexadecyl-sn-glycerol + ATP = 1-O-hexadecyl-sn-glycero-3-phosphate + ADP + H(+) [RHEA:41672]
  1-O-alkyl-2-acyl-sn-glycerol + ATP = 1-O-alkyl-2-acyl-sn-glycero-3-phosphate + ADP + H(+) [RHEA:44072]
  1-O-hexadecyl-2-acetyl-sn-glycerol + ATP = 1-O-hexadecyl-2-acetyl-sn-glycero-3-phosphate + ADP + H(+) [RHEA:41676]
  a 1-O-alkyl-sn-glycerol + ATP = a 1-O-alkyl-sn-glycero-3-phosphate + ADP + H(+) [RHEA:16937]
  1-O-hexadecyl-2-(5Z,8Z,11Z,14Z-eicosatetraenoyl)-sn-glycerol + ATP = 1-O-hexadecyl-2-(5Z,8Z,11Z,14Z-eicosatetraenoyl)-sn-glycero-3-phosphate + ADP + H(+) [RHEA:40403]
  1-hexadecanoyl-2-(9Z-octadecenoyl)-sn-glycerol + ATP = 1-hexadecanoyl-2-(9Z-octadecenoyl)-sn-glycero-3-phosphate + ADP + H(+) [RHEA:43416]
  1-O-hexadecyl-2-(9Z-octadecenoyl)-sn-glycerol + ATP = 1-O-hexadecyl-2-(9Z-octadecenoyl)-sn-glycero-3-phosphate + ADP + H(+) [RHEA:40407]
  1-hexadecanoyl-2-(5Z,8Z,11Z,14Z-eicosatetraenoyl)-sn-glycerol + ATP = 1-hexadecanoyl-2-(5Z,8Z,11Z,14Z-eicosatetraenoyl)-sn-glycero-3-phosphate + ADP + H(+) [RHEA:40335]
  1-eicosanoyl-2-(5Z,8Z,11Z,14Z)-eicosatetraenoyl-sn-glycerol + ATP = 1-eicosanoyl-2-(5Z,8Z,11Z,14Z)-eicosatetraenoyl-sn-glycero-3-phosphate + ADP + H(+) [RHEA:40331]
  1,2-di-(5Z,8Z,11Z,14Z)-eicosatetraenoyl-sn-glycerol + ATP = 1,2-di-(5Z,8Z,11Z,14Z)-eicosatetraenoyl-sn-glycero-3-phosphate + ADP + H(+) [RHEA:40351]
  1-octadecanoyl-2-(4Z,7Z,10Z,13Z,16Z,19Z-docosahexaenoyl)-sn-glycerol + ATP = 1-octadecanoyl-2-(4Z,7Z,10Z,13Z,16Z,19Z-docosahexaenoyl)-sn-glycero-3-phosphate + ADP + H(+) [RHEA:40359]
  1-octadecanoyl-2-(9Z-octadecenoyl)-sn-glycerol + ATP = 1-octadecanoyl-2-(9Z-octadecenoyl)-sn-glycero-3-phosphate + ADP + H(+) [RHEA:43424]
  1-(9Z-octadecenoyl)-2-hexadecanoyl-sn-glycerol + ATP = 1-(9Z)-octadecenoyl-2-hexadecanoyl-sn-glycero-3-phosphate + ADP + H(+) [RHEA:43420]
  1,2-ditetradecanoyl-sn-glycerol + ATP = 1,2-ditetradecanoyl-sn-glycero-3-phosphate + ADP + H(+) [RHEA:43444]
Member: diacylglycerol kinase (ATP) (EC 2.7.1.107); alkylglycerol kinase (EC 2.7.1.93). Genes: dgkaa (A0A6P7IBH3)
  1,2-di-(9Z-octadecenoyl)-sn-glycerol + ATP = 1,2-di-(9Z-octadecenoyl)-sn-glycero-3-phosphate + ADP + H(+) [RHEA:40327]
  a 1,2-diacyl-sn-glycerol + ATP = a 1,2-diacyl-sn-glycero-3-phosphate + ADP + H(+) [RHEA:10272]
  1-octadecanoyl-2-(5Z,8Z,11Z,14Z-eicosatetraenoyl)-sn-glycerol + ATP = 1-octadecanoyl-2-(5Z,8Z,11Z,14Z-eicosatetraenoyl)-sn-glycero-3-phosphate + ADP + H(+) [RHEA:40323]
  1,2-didecanoyl-sn-glycerol + ATP = 1,2-didecanoyl-sn-glycero-3-phosphate + ADP + H(+) [RHEA:43428]
  1-O-alkyl-2-acyl-sn-glycerol + ATP = 1-O-alkyl-2-acyl-sn-glycero-3-phosphate + ADP + H(+) [RHEA:44072]
  a 1-O-alkyl-sn-glycerol + ATP = a 1-O-alkyl-sn-glycero-3-phosphate + ADP + H(+) [RHEA:16937]
  1-O-hexadecyl-sn-glycerol + ATP = 1-O-hexadecyl-sn-glycero-3-phosphate + ADP + H(+) [RHEA:41672]
  1-O-hexadecyl-2-acetyl-sn-glycerol + ATP = 1-O-hexadecyl-2-acetyl-sn-glycero-3-phosphate + ADP + H(+) [RHEA:41676]
  1-O-hexadecyl-2-(5Z,8Z,11Z,14Z-eicosatetraenoyl)-sn-glycerol + ATP = 1-O-hexadecyl-2-(5Z,8Z,11Z,14Z-eicosatetraenoyl)-sn-glycero-3-phosphate + ADP + H(+) [RHEA:40403]
  1-hexadecanoyl-2-(9Z-octadecenoyl)-sn-glycerol + ATP = 1-hexadecanoyl-2-(9Z-octadecenoyl)-sn-glycero-3-phosphate + ADP + H(+) [RHEA:43416]
  1-O-hexadecyl-2-(9Z-octadecenoyl)-sn-glycerol + ATP = 1-O-hexadecyl-2-(9Z-octadecenoyl)-sn-glycero-3-phosphate + ADP + H(+) [RHEA:40407]
  1,2-dihexadecanoyl-sn-glycerol + ATP = 1,2-dihexadecanoyl-sn-glycero-3-phosphate + ADP + H(+) [RHEA:63324]
  2-(9Z-octadecenoyl)-glycerol + ATP = 2-(9Z-octadecenoyl)-sn-glycero-3-phosphate + ADP + H(+) [RHEA:63328]
Member: diacylglycerol kinase (ATP) (EC 2.7.1.107); alkylglycerol kinase (EC 2.7.1.93). Genes: LOC114445865 (A0A6P7JN01)
  1,2-di-(9Z-octadecenoyl)-sn-glycerol + ATP = 1,2-di-(9Z-octadecenoyl)-sn-glycero-3-phosphate + ADP + H(+) [RHEA:40327]
  a 1,2-diacyl-sn-glycerol + ATP = a 1,2-diacyl-sn-glycero-3-phosphate + ADP + H(+) [RHEA:10272]
  1-octadecanoyl-2-(5Z,8Z,11Z,14Z-eicosatetraenoyl)-sn-glycerol + ATP = 1-octadecanoyl-2-(5Z,8Z,11Z,14Z-eicosatetraenoyl)-sn-glycero-3-phosphate + ADP + H(+) [RHEA:40323]
  1,2-didecanoyl-sn-glycerol + ATP = 1,2-didecanoyl-sn-glycero-3-phosphate + ADP + H(+) [RHEA:43428]
  1-O-alkyl-2-acyl-sn-glycerol + ATP = 1-O-alkyl-2-acyl-sn-glycero-3-phosphate + ADP + H(+) [RHEA:44072]
  1-O-hexadecyl-sn-glycerol + ATP = 1-O-hexadecyl-sn-glycero-3-phosphate + ADP + H(+) [RHEA:41672]
  1-O-hexadecyl-2-acetyl-sn-glycerol + ATP = 1-O-hexadecyl-2-acetyl-sn-glycero-3-phosphate + ADP + H(+) [RHEA:41676]
  a 1-O-alkyl-sn-glycerol + ATP = a 1-O-alkyl-sn-glycero-3-phosphate + ADP + H(+) [RHEA:16937]
  1-O-hexadecyl-2-(5Z,8Z,11Z,14Z-eicosatetraenoyl)-sn-glycerol + ATP = 1-O-hexadecyl-2-(5Z,8Z,11Z,14Z-eicosatetraenoyl)-sn-glycero-3-phosphate + ADP + H(+) [RHEA:40403]
  1-hexadecanoyl-2-(9Z-octadecenoyl)-sn-glycerol + ATP = 1-hexadecanoyl-2-(9Z-octadecenoyl)-sn-glycero-3-phosphate + ADP + H(+) [RHEA:43416]
  1-O-hexadecyl-2-(9Z-octadecenoyl)-sn-glycerol + ATP = 1-O-hexadecyl-2-(9Z-octadecenoyl)-sn-glycero-3-phosphate + ADP + H(+) [RHEA:40407]
  1-hexadecanoyl-2-(5Z,8Z,11Z,14Z-eicosatetraenoyl)-sn-glycerol + ATP = 1-hexadecanoyl-2-(5Z,8Z,11Z,14Z-eicosatetraenoyl)-sn-glycero-3-phosphate + ADP + H(+) [RHEA:40335]
  1,2-di-(5Z,8Z,11Z,14Z)-eicosatetraenoyl-sn-glycerol + ATP = 1,2-di-(5Z,8Z,11Z,14Z)-eicosatetraenoyl-sn-glycero-3-phosphate + ADP + H(+) [RHEA:40351]
  1-eicosanoyl-2-(5Z,8Z,11Z,14Z)-eicosatetraenoyl-sn-glycerol + ATP = 1-eicosanoyl-2-(5Z,8Z,11Z,14Z)-eicosatetraenoyl-sn-glycero-3-phosphate + ADP + H(+) [RHEA:40331]
  1-octadecanoyl-2-(9Z-octadecenoyl)-sn-glycerol + ATP = 1-octadecanoyl-2-(9Z-octadecenoyl)-sn-glycero-3-phosphate + ADP + H(+) [RHEA:43424]
  1-octadecanoyl-2-(4Z,7Z,10Z,13Z,16Z,19Z-docosahexaenoyl)-sn-glycerol + ATP = 1-octadecanoyl-2-(4Z,7Z,10Z,13Z,16Z,19Z-docosahexaenoyl)-sn-glycero-3-phosphate + ADP + H(+) [RHEA:40359]
  1-(9Z-octadecenoyl)-2-hexadecanoyl-sn-glycerol + ATP = 1-(9Z)-octadecenoyl-2-hexadecanoyl-sn-glycero-3-phosphate + ADP + H(+) [RHEA:43420]
  1,2-ditetradecanoyl-sn-glycerol + ATP = 1,2-ditetradecanoyl-sn-glycero-3-phosphate + ADP + H(+) [RHEA:43444]

Pathway: glycerolipid metabolism (lipid metabolism) in Parambassis ranga.
